EMBL GEMs Labrenzia alba CECT 7551: Glutamate metabolism
Organism: Labrenzia alba CECT 7551
6 reactions and 12 genes.
The model file names no subsystems; reactions are grouped by the subsystem or pathway that their identifiers have in BiGG, VMH, KEGG or MetaCyc, so a group may be only a fragment of its pathway.

reaction | equation | compartment | EC | gene rule | PMID
GLUNpp: Glutaminase | L-Glutamine + H2O -> L-Glutamate + Ammonium | periplasm | 6.3.5.5 | WP_055679159.1 | -
GLNS: Glutamine synthetase | ATP + L-Glutamate + Ammonium -> ADP + L-Glutamine + H+ + Phosphate | cytosol | 6.3.1.2 | WP_055675152.1 or WP_055675975.1 or WP_055677507.1 | -
GLUN: Glutaminase | L-Glutamine + H2O -> L-Glutamate + Ammonium | cytosol | 6.3.5.5 | WP_055677167.1 | -
GLUDC: Glutamate Decarboxylase | L-Glutamate + H+ -> 4-Aminobutanoate + CO2 | cytosol | 4.1.1.15 | WP_055675852.1 | -
GLUDxi: Glutamate dehydrogenase  NAD | L-Glutamate + H2O + Nicotinamide adenine dinucleotide -> 2-Oxoglutarate + H+ + Nicotinamide adenine dinucleotide - reduced + Ammonium | cytosol | 1.4.1.4 | WP_055677902.1 | -
GLUSy: Glutamate synthase (NADPH) | 2-Oxoglutarate + L-Glutamine + H+ + Nicotinamide adenine dinucleotide phosphate - reduced -> 2 L-Glutamate + Nicotinamide adenine dinucleotide phosphate | cytosol | 1.4.1.13 | (WP_055674669.1 and WP_055678988.1) or (WP_055677680.1 and WP_055677681.1) or (WP_055678170.1 and WP_055678988.1) | -

Genes: WP_055675152.1, WP_055675975.1, WP_055677507.1, WP_055675852.1, WP_055677902.1, WP_055677167.1, WP_055679159.1, WP_055674669.1, WP_055678988.1, WP_055677680.1, WP_055677681.1, WP_055678170.1